Organism: Paenibacillus pinisoli. Proteins placed by automatic annotation (unreviewed entries).

Sub-pathway: glycine from L-serine
Step 1 of 1: glycine hydroxymethyltransferase (EC 2.1.2.1). Genes: glyA (D3P09_25545, A0A3A6PFQ7)
  (6R)-5,10-methylene-5,6,7,8-tetrahydrofolate + glycine + H2O = (6S)-5,6,7,8-tetrahydrofolate + L-serine [RHEA:15481]

Pathway: glycine biosynthesis (amino-acid biosynthesis) in Paenibacillus pinisoli.
